Organism: Theobroma cacao
Source: PlantRegMap
Method: promoter scan with the factor's binding motif, no further support

Genes with the motif in their promoter (525):
Thecc1EG025475, Thecc1EG037679, Thecc1EG040865, Thecc1EG039845, Thecc1EG007152, Thecc1EG042849, Thecc1EG011145, Thecc1EG037982, Thecc1EG026002, Thecc1EG022271, Thecc1EG024161, Thecc1EG007751, Thecc1EG016846, Thecc1EG046727, Thecc1EG025925, Thecc1EG019241, Thecc1EG015135, Thecc1EG003453, Thecc1EG015731, Thecc1EG028299, Thecc1EG029720, Thecc1EG030738, Thecc1EG034675, Thecc1EG034725, Thecc1EG025190,
Thecc1EG019846, Thecc1EG044600, Thecc1EG036643, Thecc1EG037810, Thecc1EG037633, Thecc1EG017089, Thecc1EG039979, Thecc1EG031257, Thecc1EG047016, Thecc1EG025635, Thecc1EG030751, Thecc1EG020717, Thecc1EG002010, Thecc1EG006769, Thecc1EG006190, Thecc1EG042808, Thecc1EG030838, Thecc1EG012376, Thecc1EG036602, Thecc1EG014143, Thecc1EG033320, Thecc1EG046933, Thecc1EG022818, Thecc1EG046318, Thecc1EG019881,
Thecc1EG022175, Thecc1EG017840, Thecc1EG021624, Thecc1EG006072, Thecc1EG030916, Thecc1EG016989, Thecc1EG010813, Thecc1EG014613, Thecc1EG040439, Thecc1EG030938, Thecc1EG024899, Thecc1EG006615, Thecc1EG025458, Thecc1EG012012, Thecc1EG026252, Thecc1EG039865, Thecc1EG018266, Thecc1EG027219, Thecc1EG033976, Thecc1EG022692, Thecc1EG030296, Thecc1EG037502, Thecc1EG039824, Thecc1EG004030, Thecc1EG029974,
Thecc1EG018441, Thecc1EG005637, Thecc1EG035383, Thecc1EG029535, Thecc1EG023572, Thecc1EG030606, Thecc1EG026448, Thecc1EG033600, Thecc1EG037665, Thecc1EG012378, Thecc1EG024627, Thecc1EG042840, Thecc1EG003342, Thecc1EG002933, Thecc1EG020703, Thecc1EG025793, Thecc1EG019520, Thecc1EG006254, Thecc1EG007729, Thecc1EG012524, Thecc1EG018498, Thecc1EG039430, Thecc1EG041571, Thecc1EG028297, Thecc1EG009772,
Thecc1EG042667, Thecc1EG041535, Thecc1EG030453, Thecc1EG043015, Thecc1EG029972, Thecc1EG022516, Thecc1EG005331, Thecc1EG024569, Thecc1EG001164, Thecc1EG026802, Thecc1EG044421, Thecc1EG006877, Thecc1EG036225, Thecc1EG039154, Thecc1EG018264, Thecc1EG019066, Thecc1EG040521, Thecc1EG015010, Thecc1EG028757, Thecc1EG025143, Thecc1EG020921, Thecc1EG002351, Thecc1EG026104, Thecc1EG000732, Thecc1EG017957,
Thecc1EG004101, Thecc1EG007132, Thecc1EG017251, Thecc1EG029674, Thecc1EG000928, Thecc1EG009337, Thecc1EG000509, Thecc1EG029973, Thecc1EG037335, Thecc1EG021903, Thecc1EG017194, Thecc1EG024078, Thecc1EG034022, Thecc1EG007092, Thecc1EG026672, Thecc1EG034642, Thecc1EG034803, Thecc1EG001730, Thecc1EG019732, Thecc1EG017291, Thecc1EG042190, Thecc1EG018523, Thecc1EG035112, Thecc1EG007666, Thecc1EG026286,
Thecc1EG026107, Thecc1EG036560, Thecc1EG001706, Thecc1EG002778, Thecc1EG046292, Thecc1EG036033, Thecc1EG026267, Thecc1EG024233, Thecc1EG043288, Thecc1EG035714, Thecc1EG021640, Thecc1EG017542, Thecc1EG000076, Thecc1EG040048, Thecc1EG007200, Thecc1EG000053, Thecc1EG035832, Thecc1EG003712, Thecc1EG032150, Thecc1EG001234, Thecc1EG045505, Thecc1EG010751, Thecc1EG035253, Thecc1EG001004, Thecc1EG038626,
Thecc1EG038716, Thecc1EG014846, Thecc1EG034694, Thecc1EG045567, Thecc1EG004591, Thecc1EG004271, Thecc1EG000084, Thecc1EG039772, Thecc1EG012857, Thecc1EG027584, Thecc1EG034742, Thecc1EG040491, Thecc1EG030073, Thecc1EG045561, Thecc1EG005872, Thecc1EG039249, Thecc1EG027155, Thecc1EG008453, Thecc1EG042868, Thecc1EG031534, Thecc1EG029090, Thecc1EG041963, Thecc1EG032326, Thecc1EG021085, Thecc1EG013286,
Thecc1EG015576, Thecc1EG008773, Thecc1EG036752, Thecc1EG034986, Thecc1EG021836, Thecc1EG003988, Thecc1EG030472, Thecc1EG010571, Thecc1EG001103, Thecc1EG011306, Thecc1EG026437, Thecc1EG000044, Thecc1EG006605, Thecc1EG005343, Thecc1EG026395, Thecc1EG029851, Thecc1EG012094, Thecc1EG045585, Thecc1EG041768, Thecc1EG030480, Thecc1EG030454, Thecc1EG041513, Thecc1EG033691, Thecc1EG030862, Thecc1EG035993,
Thecc1EG045370, Thecc1EG034659, Thecc1EG021934, Thecc1EG039437, Thecc1EG009952, Thecc1EG029232, Thecc1EG047070, Thecc1EG030586, Thecc1EG033569, Thecc1EG013143, Thecc1EG014876, Thecc1EG028936, Thecc1EG004701, Thecc1EG018614, Thecc1EG016110, Thecc1EG011667, Thecc1EG027661, Thecc1EG011480, Thecc1EG006965, Thecc1EG009939, Thecc1EG019879, Thecc1EG029188, Thecc1EG036355, Thecc1EG016369, Thecc1EG024144,
Thecc1EG036929, Thecc1EG044761, Thecc1EG035427, Thecc1EG032141, Thecc1EG027750, Thecc1EG039980, Thecc1EG011730, Thecc1EG000215, Thecc1EG016701, Thecc1EG046429, Thecc1EG022076, Thecc1EG035146, Thecc1EG008268, Thecc1EG028782, Thecc1EG008688, Thecc1EG017168, Thecc1EG000745, Thecc1EG017352, Thecc1EG005691, Thecc1EG037066, Thecc1EG030694, Thecc1EG004360, Thecc1EG003268, Thecc1EG013543, Thecc1EG017901,
Thecc1EG042841, Thecc1EG036930, Thecc1EG019727, Thecc1EG043412, Thecc1EG040551, Thecc1EG041990, Thecc1EG007149, Thecc1EG021980, Thecc1EG045568, Thecc1EG011973, Thecc1EG021502, Thecc1EG014742, Thecc1EG001701, Thecc1EG035360, Thecc1EG031080, Thecc1EG036542, Thecc1EG034091, Thecc1EG042462, Thecc1EG013932, Thecc1EG031936, Thecc1EG040955, Thecc1EG012055, Thecc1EG014679, Thecc1EG036523, Thecc1EG024059,
Thecc1EG026216, Thecc1EG007464, Thecc1EG000235, Thecc1EG019018, Thecc1EG006103, Thecc1EG003344, Thecc1EG040384, Thecc1EG046806, Thecc1EG015586, Thecc1EG034954, Thecc1EG042669, Thecc1EG001902, Thecc1EG014857, Thecc1EG001686, Thecc1EG021318, Thecc1EG006490, Thecc1EG020824, Thecc1EG022100, Thecc1EG026075, Thecc1EG021441, Thecc1EG004681, Thecc1EG014295, Thecc1EG012416, Thecc1EG038637, Thecc1EG027708,
Thecc1EG030788, Thecc1EG033225, Thecc1EG035167, Thecc1EG038101, Thecc1EG022165, Thecc1EG046816, Thecc1EG038491, Thecc1EG019218, Thecc1EG041783, Thecc1EG038352, Thecc1EG043043, Thecc1EG030590, Thecc1EG016291, Thecc1EG016716, Thecc1EG005396, Thecc1EG024162, Thecc1EG009449, Thecc1EG034608, Thecc1EG006202, Thecc1EG005451, Thecc1EG006156, Thecc1EG035719, Thecc1EG030589, Thecc1EG038688, Thecc1EG031329,
Thecc1EG036781, Thecc1EG003828, Thecc1EG015328, Thecc1EG035132, Thecc1EG038326, Thecc1EG006078, Thecc1EG036829, Thecc1EG010417, Thecc1EG021861, Thecc1EG019219, Thecc1EG040049, Thecc1EG047059, Thecc1EG030860, Thecc1EG025321, Thecc1EG040101, Thecc1EG022160, Thecc1EG034308, Thecc1EG024680, Thecc1EG042920, Thecc1EG036171, Thecc1EG037590, Thecc1EG011044, Thecc1EG020164, Thecc1EG045450, Thecc1EG014409,
Thecc1EG023820, Thecc1EG011411, Thecc1EG040814, Thecc1EG036562, Thecc1EG005555, Thecc1EG019508, Thecc1EG041608, Thecc1EG016510, Thecc1EG045485, Thecc1EG034428, Thecc1EG019418, Thecc1EG037009, Thecc1EG037235, Thecc1EG027151, Thecc1EG006613, Thecc1EG004093, Thecc1EG031208, Thecc1EG026873, Thecc1EG016008, Thecc1EG015579, Thecc1EG006050, Thecc1EG015431, Thecc1EG027368, Thecc1EG004656, Thecc1EG032328,
Thecc1EG034996, Thecc1EG009853, Thecc1EG020047, Thecc1EG042954, Thecc1EG016983, Thecc1EG042899, Thecc1EG028910, Thecc1EG026836, Thecc1EG011179, Thecc1EG034806, Thecc1EG016720, Thecc1EG004946, Thecc1EG045091, Thecc1EG041486, Thecc1EG037947, Thecc1EG005030, Thecc1EG045925, Thecc1EG020195, Thecc1EG030119, Thecc1EG012054, Thecc1EG031600, Thecc1EG000085, Thecc1EG029827, Thecc1EG000406, Thecc1EG038131,
Thecc1EG009784, Thecc1EG021482, Thecc1EG013447, Thecc1EG024442, Thecc1EG016123, Thecc1EG020417, Thecc1EG002514, Thecc1EG041734, Thecc1EG026611, Thecc1EG031463, Thecc1EG004488, Thecc1EG020696, Thecc1EG020546, Thecc1EG031595, Thecc1EG042366, Thecc1EG029536, Thecc1EG005950, Thecc1EG005126, Thecc1EG026506, Thecc1EG005652, Thecc1EG035076, Thecc1EG006084, Thecc1EG043774, Thecc1EG030001, Thecc1EG003069,
Thecc1EG036885, Thecc1EG037871, Thecc1EG014115, Thecc1EG023436, Thecc1EG006741, Thecc1EG006359, Thecc1EG035210, Thecc1EG041803, Thecc1EG004378, Thecc1EG001684, Thecc1EG037463, Thecc1EG022090, Thecc1EG014538, Thecc1EG037214, Thecc1EG005344, Thecc1EG005006, Thecc1EG026530, Thecc1EG012863, Thecc1EG037225, Thecc1EG045888, Thecc1EG037854, Thecc1EG009531, Thecc1EG045590, Thecc1EG004280, Thecc1EG038144,
Thecc1EG030534, Thecc1EG027348, Thecc1EG008163, Thecc1EG020114, Thecc1EG011787, Thecc1EG002513, Thecc1EG018366, Thecc1EG033693, Thecc1EG005177, Thecc1EG036729, Thecc1EG041669, Thecc1EG011481, Thecc1EG044346, Thecc1EG014780, Thecc1EG004861, Thecc1EG028818, Thecc1EG032564, Thecc1EG021238, Thecc1EG026748, Thecc1EG038114, Thecc1EG034905, Thecc1EG005690, Thecc1EG027090, Thecc1EG026833, Thecc1EG020901,
Thecc1EG007563, Thecc1EG044395, Thecc1EG042888, Thecc1EG006614, Thecc1EG019913, Thecc1EG042804, Thecc1EG009498, Thecc1EG037870, Thecc1EG012958, Thecc1EG034985, Thecc1EG034939, Thecc1EG026845, Thecc1EG043183, Thecc1EG021853, Thecc1EG011783, Thecc1EG026794, Thecc1EG017618, Thecc1EG016651, Thecc1EG042730, Thecc1EG020820, Thecc1EG010190, Thecc1EG031313, Thecc1EG010899, Thecc1EG021386, Thecc1EG001179

Regulon: Thecc1EG000215 targets
